# Pyruvate metabolism - Nocardioides jishulii
KEGG pathway noi00620
Organism: Nocardioides jishulii (Prokaryotes > Bacteria > Actinomycetota > Nocardioides)
Genes are placed on KEGG's reference pathway by orthology. The organism may not use every step.
Only part of this genome's gene assignments is listed here.
Class: Metabolism > Carbohydrate metabolism

## Pyruvate oxidation, pyruvate => acetyl-CoA (module M00307, complete in this genome)
1) Pyruvate + Thiamin diphosphate => 2-(alpha-Hydroxyethyl)thiamine diphosphate. Pyruvate + Thiamin diphosphate <=> 2-(alpha-Hydroxyethyl)thiamine diphosphate + CO2 (R00014, EC 1.2.4.1). Catalysed by pyruvate dehydrogenase E1 component: FCL41_10185, aceE (FCL41_10725).
2) 2-(alpha-Hydroxyethyl)thiamine diphosphate + Enzyme N6-(lipoyl)lysine <=> [Dihydrolipoyllysine-residue acetyltransferase] S-acetyldihydrolipoyllysine + Thiamin diphosphate (R03270, EC 1.2.4.1). Catalysed by pyruvate dehydrogenase E1 component: FCL41_10185, aceE.
3) [Dihydrolipoyllysine-residue acetyltransferase] S-acetyldihydrolipoyllysine <=> Acetyl-CoA + Enzyme N6-(dihydrolipoyl)lysine. Acetyl-CoA + Enzyme N6-(dihydrolipoyl)lysine <=> CoA + [Dihydrolipoyllysine-residue acetyltransferase] S-acetyldihydrolipoyllysine (R02569, EC 2.3.1.12). Catalysed by pyruvate dehydrogenase E2 component (dihydrolipoyllysine-residue acetyltransferase): sucB (FCL41_09850).
* Alternative to steps 1-3: Pyruvate => Acetyl-CoA. Pyruvate + CoA + NAD+ <=> Acetyl-CoA + CO2 + NADH + H+ (R00209, EC 1.2.1.104). Catalysed by pyruvate dehydrogenase E1 component: FCL41_10185, aceE; dihydrolipoyl dehydrogenase: lpdA (FCL41_12565); pyruvate dehydrogenase E2 component (dihydrolipoyllysine-residue acetyltransferase): sucB. Alternatively: 2 Reduced ferredoxin + Acetyl-CoA + CO2 + 2 H+ <=> 2 Oxidized ferredoxin + Pyruvate + CoA (R01196, EC 1.2.7.11). Catalysed by 2-oxoglutarate/2-oxoacid ferredoxin oxidoreductase subunit alpha: FCL41_14780; 2-oxoglutarate/2-oxoacid ferredoxin oxidoreductase subunit beta: FCL41_14785.
4) Enzyme N6-(dihydrolipoyl)lysine <=> Enzyme N6-(lipoyl)lysine. Enzyme N6-(dihydrolipoyl)lysine + NAD+ <=> Enzyme N6-(lipoyl)lysine + NADH + H+ (R07618, EC 1.8.1.4). Catalysed by dihydrolipoyl dehydrogenase: lpdA.

## Further reactions
* Pyruvate <=> Phosphoenolpyruvate. ATP + Pyruvate + Orthophosphate <=> AMP + Phosphoenolpyruvate + Diphosphate (R00206, EC 2.7.9.1). Catalysed by pyruvate, orthophosphate dikinase: FCL41_11225.
* Acetyl phosphate <=> Acetate. ATP + Acetate <=> ADP + Acetyl phosphate (R00315, EC 2.7.2.1). Catalysed by acetate kinase: FCL41_07410, FCL41_09225.
* Oxaloacetate <=> (S)-Malate. (S)-Malate + NAD+ <=> Oxaloacetate + NADH + H+ (R00342, EC 1.1.1.37). Catalysed by malate dehydrogenase: FCL41_12925.
* Phosphoenolpyruvate => Pyruvate. ATP + Pyruvate <=> ADP + Phosphoenolpyruvate (R00200, EC 2.7.1.40). Catalysed by pyruvate kinase: pyk (FCL41_06465).
* Acetate <=> Acetyl-CoA. ATP + Acetate + CoA <=> ADP + Acetyl-CoA + Orthophosphate (R00229, EC 6.2.1.13). Catalysed by acetate---CoA ligase (ADP-forming): FCL41_02455.
* Acetate <=> Acetyl adenylate. ATP + Acetate <=> Diphosphate + Acetyl adenylate (R00316, EC 6.2.1.1). Catalysed by acetyl-CoA synthetase: FCL41_02350, acs (FCL41_15665).
* Acetyl adenylate <=> Acetyl-CoA. Acetyl adenylate + CoA <=> AMP + Acetyl-CoA (R00236, EC 6.2.1.1). Catalysed by acetyl-CoA synthetase: FCL41_02350, acs.
* Acetyl-CoA => Acetoacetyl-CoA. 2 Acetyl-CoA <=> CoA + Acetoacetyl-CoA (R00238, EC 2.3.1.9). Catalysed by acetyl-CoA C-acetyltransferase: FCL41_00685, FCL41_02365, FCL41_02560, FCL41_06920, FCL41_11250.
* (S)-Malate <=> Pyruvate. (S)-Malate + NAD+ <=> Pyruvate + CO2 + NADH + H+ (R00214, EC 1.1.1.38). Catalysed by malate dehydrogenase (oxaloacetate-decarboxylating): FCL41_11510.
* Pyruvate => Oxaloacetate. ATP + Pyruvate + HCO3- <=> ADP + Orthophosphate + Oxaloacetate (R00344, EC 6.4.1.1). Catalysed by pyruvate carboxylase: FCL41_15350.
* Pyruvate => Acetate. Pyruvate + Ubiquinone + H2O <=> Acetate + Ubiquinol + CO2 (R03145, EC 1.2.5.1). Catalysed by pyruvate dehydrogenase (quinone): FCL41_09980.
* Acetate <=> Acetyl-CoA. Succinyl-CoA + Acetate <=> Acetyl-CoA + Succinate (R10343, EC 2.8.3.18). Catalysed by succinyl-CoA:acetate CoA-transferase: FCL41_15780.
* Acetyl-CoA => Malonyl-CoA. ATP + Acetyl-CoA + HCO3- <=> ADP + Orthophosphate + Malonyl-CoA (R00742, EC 6.4.1.2). Catalysed by acetyl-CoA/propionyl-CoA/long-chain acyl-CoA carboxylase, biotin carboxylase, biotin carboxyl carrier protein: FCL41_12535; acetyl-CoA/propionyl-CoA carboxylase carboxyl transferase subunit: FCL41_10760.
* Acetyl-CoA => alpha-Isopropylmalate. alpha-Isopropylmalate + CoA <=> Acetyl-CoA + 3-Methyl-2-oxobutanoic acid + H2O (R01213, EC 2.3.3.13). Catalysed by 2-isopropylmalate synthase: leuA (FCL41_10900).
* Phosphoenolpyruvate => Pyruvate. Nucleoside triphosphate + Pyruvate <=> NDP + Phosphoenolpyruvate (R02320, EC 2.7.1.40). Catalysed by pyruvate kinase: pyk.
* Oxaloacetate <=> Phosphoenolpyruvate. GTP + Oxaloacetate <=> GDP + Phosphoenolpyruvate + CO2 (R00431, EC 4.1.1.32). Catalysed by phosphoenolpyruvate carboxykinase (GTP): FCL41_16005.
* Oxaloacetate <=> Phosphoenolpyruvate. ITP + Oxaloacetate <=> IDP + Phosphoenolpyruvate + CO2 (R00726, EC 4.1.1.32). Catalysed by phosphoenolpyruvate carboxykinase (GTP): FCL41_16005.
* (S)-Malate <=> Fumarate. (S)-Malate <=> Fumarate + H2O (R01082, EC 4.2.1.2). Catalysed by fumarate hydratase, class I: FCL41_03430; fumarate hydratase, class II: FCL41_03395.
* (S)-Malate <=> Oxaloacetate. (S)-Malate + FAD <=> Oxaloacetate + FADH2 (R01257, EC 1.1.5.4). Catalysed by malate dehydrogenase (quinone): mqo (FCL41_10450).
* Acetaldehyde <=> Acetate. Acetaldehyde + NAD+ + H2O <=> Acetate + NADH + H+ (R00710, EC 1.2.1.3). Catalysed by aldehyde dehydrogenase (NAD+): FCL41_12650.
* Ethanol <=> Acetaldehyde. Ethanol + NAD+ <=> Acetaldehyde + NADH + H+ (R00754, EC 1.1.1.1). Catalysed by alcohol dehydrogenase, propanol-preferring: FCL41_09030, FCL41_10565.
* (R)-S-Lactoylglutathione => (R)-Lactate. (R)-S-Lactoylglutathione + H2O <=> Glutathione + (R)-Lactate (R01736, EC 3.1.2.6). Catalysed by hydroxyacylglutathione hydrolase: FCL41_07800, FCL41_16285.

## Modules complete in this genome
* Pyruvate oxidation, pyruvate => acetyl-CoA (M00307)
